MapMan bin: RNA biosynthesis > RNA polymerase II-dependent transcription > transcription elongation > ELONGATOR transcription elongation complex
Species: Helianthus annuus
Database: MapMan bin assignment (PLAZA 5.0)
Identifier: 15.3.5.2
Parent bin: RNA biosynthesis > RNA polymerase II-dependent transcription > transcription elongation
Child terms with annotated genes: RNA biosynthesis > RNA polymerase II-dependent transcription > transcription elongation > ELONGATOR transcription elongation complex > component ELP1 (1); RNA biosynthesis > RNA polymerase II-dependent transcription > transcription elongation > ELONGATOR transcription elongation complex > component ELP2 (1); RNA biosynthesis > RNA polymerase II-dependent transcription > transcription elongation > ELONGATOR transcription elongation complex > component ELP3 (1); RNA biosynthesis > RNA polymerase II-dependent transcription > transcription elongation > ELONGATOR transcription elongation complex > component ELP4 (1); RNA biosynthesis > RNA polymerase II-dependent transcription > transcription elongation > ELONGATOR transcription elongation complex > component ELP5 (1); RNA biosynthesis > RNA polymerase II-dependent transcription > transcription elongation > ELONGATOR transcription elongation complex > component ELP6 (4); RNA biosynthesis > RNA polymerase II-dependent transcription > transcription elongation > ELONGATOR transcription elongation complex > associated regulatory component DRL1 (2)

RNA biosynthesis > RNA polymerase II-dependent transcription > transcription elongation > ELONGATOR transcription elongation complex > component ELP1 (1):
- HanXRQChr08g0220321

RNA biosynthesis > RNA polymerase II-dependent transcription > transcription elongation > ELONGATOR transcription elongation complex > component ELP2 (1):
HanXRQChr08g0213241

RNA biosynthesis > RNA polymerase II-dependent transcription > transcription elongation > ELONGATOR transcription elongation complex > component ELP3 (1):
- HanXRQChr02g0035141

RNA biosynthesis > RNA polymerase II-dependent transcription > transcription elongation > ELONGATOR transcription elongation complex > component ELP4 (1):
- HanXRQChr08g0226671

RNA biosynthesis > RNA polymerase II-dependent transcription > transcription elongation > ELONGATOR transcription elongation complex > component ELP5 (1):
HanXRQChr12g0375811

RNA biosynthesis > RNA polymerase II-dependent transcription > transcription elongation > ELONGATOR transcription elongation complex > component ELP6 (4):
- HanXRQChr02g0043631
- HanXRQChr08g0219361
- HanXRQChr12g0360941
- HanXRQChr13g0394111

RNA biosynthesis > RNA polymerase II-dependent transcription > transcription elongation > ELONGATOR transcription elongation complex > associated regulatory component DRL1 (2):
HanXRQChr12g0375331, HanXRQChr13g0417131
